Pathway: Streptomycin biosynthesis - Candidatus Chromulinivorax destructor
KEGG pathway cdes00521
Organism: Candidatus Chromulinivorax destructor (Prokaryotes > Bacteria > Bacteria incertae sedis > Chromulinivorax)
Projected from a reference pathway through KEGG orthologs, so not all of it need apply to this organism.
Only part of this genome's gene assignments is listed here.
Class: Metabolism > Biosynthesis of other secondary metabolites

[Reactions]
- 1D-myo-Inositol 3-phosphate => myo-Inositol. 1D-myo-Inositol 3-phosphate + H2O <=> myo-Inositol + Orthophosphate (R01187, EC 3.1.3.25). Catalysed by myo-inositol-1(or 4)-monophosphatase: C0J27_05000.
